Organism: Endomicrobium proavitum Rsa215, genome GCF_001027545.1 (Other_Bacteria); 9 of 9 orthologous groups of one pathway present.

- LpxA, Acyl-[acyl carrier protein]--UDP-N-acetylglucosamine O-acyltransferase (COG1043; EC 2.3.1.129): Epro_RS02335 (WP_052570218.1, 256 aa), Epro_RS02340 (WP_052570220.1, 254 aa)
- LpxC, UDP-3-O-acyl-N-acetylglucosamine deacetylase (COG0774; EC 3.5.1.108): Epro_RS02330 (WP_052570216.1, 445 aa)
- LpxD, UDP-3-O-[3-hydroxymyristoyl] glucosamine N-acyltransferase (COG1044; EC 2.3.1.191): Epro_RS02325 (WP_052570214.1, 346 aa)
- LpxB, Lipid A disaccharide synthetase (COG0763; EC 2.4.1.182): Epro_RS02365 (WP_052570229.1, 362 aa)
- LpxK, Tetraacyldisaccharide-1-P 4'-kinase (Lipid A 4'-kinase) (COG1663; EC 2.7.1.130): Epro_RS01190 (WP_052569817.1, 339 aa)
- KdsA, 3-deoxy-D-manno-octulosonic acid (KDO) 8-phosphate synthase (COG2877; EC 2.5.1.55): Epro_RS00375 (WP_082121442.1, 275 aa)
- KdsB, CMP-2-keto-3-deoxyoctulosonic acid synthetase (COG1212; EC 2.7.7.38): Epro_RS00370 (WP_052569558.1, 241 aa)
- KdtA, 3-deoxy-D-manno-octulosonic-acid transferase (COG1519; EC 2.4.99.12;EC 2.4.99.13): Epro_RS02810 (WP_052570380.1, 426 aa)
- LpxP, Palmitoleoyl-ACP: Kdo2-lipid-IV acyltransferase (COG1560; EC 2.3.1.242): Epro_RS00390 (WP_052569564.1, 300 aa), Epro_RS01635 (WP_052569969.1, 302 aa)

Pathway or system: Lipid A biosynthesis.
